A KEGG organism pathway
Organism: Bosea sp. PAMC 26642 (Prokaryotes > Bacteria > Alphaproteobacteria > Allobosea)
Projected from a reference pathway through KEGG orthologs, so not all of it need apply to this organism.

Interactions and regulation (reference wiring, genes placed by orthology)
- Key: -> activation, -| inhibition, => induced expression, =| repressed expression, --- binding, -+- dissociation, ..> indirect effect, -/- lost interaction, ... state change.
- AXW83_02070 [pleC]/AXW83_02295 [pleC] -> pleD (phosphorylation)
- AXW83_02070 [pleC]/AXW83_02295 [pleC] -| AXW83_06000 [divK] (dephosphorylation)
- AXW83_02070 [pleC]/AXW83_02295 [pleC] --- AXW83_00950 [divJ]
- AXW83_06000 [divK] -| AXW83_09690 [cckA]
- AXW83_09690 [cckA] -> AXW83_11880 [chpT] (phosphorylation)
- AXW83_11880 [chpT] -> AXW83_11910 [ctrA] (phosphorylation)
- AXW83_11880 [chpT] -| AXW83_16545 [cpdR] (phosphorylation)
- AXW83_11910 [ctrA] => AXW83_06000 [divK]; AXW83_10355 [ftsQ]; AXW83_10345 [ftsZ]; AXW83_10350 [ftsA]; AXW83_10390 [ftsW]; AXW83_10385 [murG]; AXW83_00520 [ccrM]; AXW83_00285 [flp]; pleD
- AXW83_00950 [divJ] -> AXW83_06000 [divK]; pleD (phosphorylation)
- AXW83_20525 [dnaA] => AXW83_06910 [dnaB]
- AXW83_04055 [lon] group (AXW83_04055 [lon], AXW83_06100 [lon], AXW83_06150 [lon], AXW83_16020 [lon], AXW83_24465 [lon]) -| AXW83_00520 [ccrM]
- the complex of clpP/AXW83_13810 [clpP] + AXW83_06095 [clpX] -| AXW83_11910 [ctrA]
- the complex of clpP/AXW83_13810 [clpP] + AXW83_06095 [clpX] -| AXW83_16545 [cpdR]

Genes
- AXW83_04055: hypothetical protein [K01338; EC 3.4.21.53]
- AXW83_06100: DNA-binding protein [K01338; EC 3.4.21.53]
- AXW83_06150: hypothetical protein [K01338; EC 3.4.21.53]
- AXW83_16020: hypothetical protein [K01338; EC 3.4.21.53]
- AXW83_24465: hypothetical protein [K01338; EC 3.4.21.53]
- clpP (AXW83_06090): ATP-dependent Clp protease proteolytic subunit [K01358; EC 3.4.21.92]
- AXW83_13810: ATP-dependent Clp protease proteolytic subunit [K01358; EC 3.4.21.92]
- AXW83_20525: chromosomal replication initiation protein DnaA [K02313]
- AXW83_06910: replicative DNA helicase [K02314; EC 5.6.2.3]
- pleD (AXW83_06005): diguanylate cyclase response regulator [K02488; EC 2.7.7.65]
- AXW83_10385: UDP-N-acetylglucosamine--N-acetylmuramyl-(pentapeptide) pyrophosphoryl-undecaprenol N-acetylglucosamine transferase [K02563; EC 2.4.1.227]
- AXW83_00285: hypothetical protein [K02651]
- AXW83_10345: cell division protein FtsZ [K03531]
- AXW83_06095: ATP-dependent Clp protease ATP-binding subunit ClpX [K03544]
- AXW83_10390: cell division protein FtsW [K03588; EC 2.4.99.28]
- AXW83_10355: peptide transporter [K03589]
- AXW83_10350: cell division protein FtsA [K03590]
- AXW83_02070: PAS domain-containing sensor histidine kinase [K07716; EC 2.7.13.3]
- AXW83_02295: ATPase [K07716; EC 2.7.13.3]
- AXW83_00950: hypothetical protein [K11357; EC 2.7.13.3]
- AXW83_06000: two-component system response regulator [K11443]
- AXW83_07105: RIP metalloprotease RseP [K11749; EC 3.4.24.-]
- AXW83_00520: modification methylase [K13581; EC 2.1.1.72]
- AXW83_11910: two-component system response regulator [K13584]
- AXW83_09690: hybrid sensor histidine kinase/response regulator [K13587; EC 2.7.13.3]
- AXW83_11880: histidine phosphotransferase [K13588]
- AXW83_16545: MFS transporter [K13589]

Name of this pathway: Cell cycle - Caulobacter - Bosea sp. PAMC 26642
KEGG pathway bop04112
Class: Cellular Processes > Cell growth and death

Cell cycle progression of Caulobacter crescentus is implemented by an elaborate transcriptional regulatory network. During the life cycle, Caulobacter divides asymmetrically producing two distinct cell types with specialized development programs. The sessile stalked cell immediately initiates a new round of division cycle, whereas the motile swarmer cell remains in the G1 phase for a defined interval before differentiating into the stalked cell and entering into the S phase. The division process is centered around three master regulator proteins, DnaA, GcrA, and CtrA. DnaA and GcrA together drive the synthesis of proteins needed to complete DNA replication. CtrA controls the transcription of a diverse group of genes, which are required for essential morphological, metabolic, and cell cycle events.
